L-arabinose degradation via L-ribulose in Agrococcus jenensis

Class: Carbohydrate degradation. Proteins placed by automatic annotation (unreviewed entries).

Sub-pathway: D-xylulose 5-phosphate from L-arabinose (bacterial route)
Step 1 of 3: L-arabinose isomerase (EC 5.3.1.4). Genes: araA (EDD26_0393, A0A3N2AQ40)
  beta-L-arabinopyranose = L-ribulose [RHEA:14821]
